Aminobenzoate degradation - Alkalimarinus sediminis
KEGG pathway asem00627
Organism: Alkalimarinus sediminis (Prokaryotes > Bacteria > other Gammaproteobacteria > Alkalimarinus)
The steps and any description are KEGG's general ones. This genome's genes are matched to them by orthology.
Class: Metabolism > Xenobiotics biodegradation and metabolism

## Reactions
- Phenol => 4-Hydroxybenzoate. 4-Hydroxybenzoate <=> Phenol + CO2 (R01238, EC 4.1.1.61). Catalysed by flavin prenyltransferase: NNL22_02475.
- Benzamide => Benzoate. Benzamide + H2O <=> Benzoate + Ammonia (R05590, EC 3.5.1.4). Catalysed by amidase: NNL22_00585.

## Compounds on the reference map, across all species
Catechol; Anthranilate; Phenol; 4-Hydroxybenzoate; Benzoate; 2,3-Dihydroxybenzoate; 3,4-Dihydroxybenzoate; Benzaldehyde; Aniline; p-Benzoquinone; Benzoyl-CoA; Hydroquinone; 4-Aminobenzoate; 3-Hydroxyanthranilate; 4-Hydroxybenzaldehyde; 4-Hydroxy-3-methoxy-benzaldehyde; 4-Nitrophenol; Crotonoyl-CoA; 1,2,3-Trihydroxybenzene; (S)-3-Hydroxybutanoyl-CoA; Gallate; o-Methoxyphenol; (R)-Mandelate; (S)-Mandelate; 2-Aminophenol; alpha-Oxo-benzeneacetic acid; Phloroglucinol; 2-Maleylacetate; 4-Nitrocatechol; Anthraniloyl-CoA; 4-Hydroxyaniline; Hydroxylaminobenzene; Phenolic phosphate; Benzene-1,2,4-triol; 4-Hydroxybenzoyl-CoA; (S)-4-Hydroxymandelate; 4-Nitrophenyl phosphate; 4-Hydroxyphenylglyoxylate; 2-Pyrone-4,6-dicarboxylate; 2-Aminomuconate semialdehyde; (1E)-4-Oxobut-1-ene-1,2,4-tricarboxylate; 4-Carboxy-2-hydroxymuconate semialdehyde; 2-Amino-5-oxocyclohex-1-enecarbonyl-CoA; 3-O-Methylgallate; Benzoyl phosphate; Vanillyl alcohol; 4-Aminobenzenesulfonate; Terephthalate; Parathion; Aminoparathion; Paraoxon; Diethylthiophosphoric acid; Diethylphosphoric acid; Vanillate; 4-Carboxy-4'-sulfoazobenzene; 4-Sulfocatechol; 3-Sulfomuconate; 4-Sulfolactone; Dihydrophloroglucinol; Nitrobenzene; Nitrosobenzene; 2-Hydroxy-1,4-benzoquinone; (R)-Mandelamide; 1,4-Cyclohexanedione; Benzonitrile; Benzamide; Syringic acid; 3-Nitrophenol; 3-Hydroxyaminophenol; Aminohydroquinone; Phenylboronic acid; o-Nitrobenzoate; o-Hydroxylaminobenzoate; Cyclopropanecarboxylate; Cyclopropanecarboxyl-CoA; 3-Hydroxy-5-oxohexanoate; 3-Hydroxy-5-oxohexanoyl-CoA; Thiobenzamide; Thiobenzamide S-oxide; Thiobenzamide S,S-dioxide; 5-Carboxyvanillic acid; 4-Carboxy-2-hydroxy-6-methoxy-6-oxohexa-2,4-dienoate; 5,5'-Dehydrodivanillate; 2,2',3-Trihydroxy-3'-methoxy-5,5'-dicarboxybiphenyl; 4-[2-(5-Carboxy-2-hydroxy-3-methoxyphenyl)-2-oxoethylidene]-2-hydroxy-2-pentenedioate; 4-Aminocatechol

## Related pathways
- Chlorocyclohexane and chlorobenzene degradation; Benzoate degradation; Tryptophan metabolism
